Protein homeostasis > ubiquitin-proteasome system > membrane-associated protein degradation > ER-associated protein degradation (ERAD) > substrate processing > deubiquinating protease (OTU1)
Asparagus officinalis, MapMan bin assignment (PLAZA 5.0)

Identifier: 19.2.4.2.3.3
Parent bin: Protein homeostasis > ubiquitin-proteasome system > membrane-associated protein degradation > ER-associated protein degradation (ERAD) > substrate processing

Genes assigned to this bin (1):
- evm.TU.AsparagusV1_04.1584.V1.1
